One subsystem of EMBL GEMs Herbaspirillum hiltneri N3, a genome-scale metabolic model of Herbaspirillum hiltneri N3: 29 reactions and 21 genes.
The model file names no subsystems; reactions are grouped by the subsystem or pathway that their identifiers have in BiGG, VMH, KEGG or MetaCyc, so a group may be only a fragment of its pathway.

1. Murein D,D-endopeptidase (murein5px4p) (periplasm)
   H2O + Two disacharide linked murein units, pentapeptide crosslinked tetrapeptide (A2pm->D-ala) (middle of chain) -> Two linked disacharide pentapeptide and tetrapeptide murein units (uncrosslinked, middle of chain)  (periplasm)
   Genes: WP_053198527.1 or WP_053201769.1

2. Murein D,D-endopeptidase (murein4px4px4p) (periplasm)
   H2O + Three disacharide linked murein units (tetrapeptide crosslinked tetrapeptide (A2pm->D-ala) & tetrapeptide corsslinked tetrapeptide (A2pm->D-ala)) (middle of chain) -> Three disacharide linked murein units (tetrapeptide crosslinked tetrapeptide (A2pm->D-ala), one uncrosslinked tetrapaptide) (middle of chain)  (periplasm)
   Genes: WP_053198527.1 or WP_053201769.1

3. Murein lytic transglycosylase (murein4px4p4p) (periplasm)
   Three disacharide linked murein units (tetrapeptide crosslinked tetrapeptide (A2pm->D-ala), one uncrosslinked tetrapaptide) (middle of chain) -> N-Acetyl-D-glucosamine(anhydrous)N-Acetylmuramyl-tetrapeptide + Two disacharide linked murein units, tetrapeptide corsslinked tetrapeptide (A2pm->D-ala) (middle of chain)  (periplasm)
   Genes: WP_053195105.1 or WP_053195179.1 or WP_053195267.1 or WP_053195748.1 or WP_053199576.1 or WP_053199815.1

4. N-Acetyl-D-glucosamine(anhydrous)N-Acetylmuramyl-tetrapeptide amidase (periplasm)
   N-Acetyl-D-glucosamine(anhydrous)N-Acetylmuramyl-tetrapeptide + H2O -> L-alanine-D-glutamate-meso-2,6-diaminoheptanedioate-D-alanine + N-Acetyl-D-glucosamine(anhydrous)N-Acetylmuramic acid  (periplasm)
   Genes: WP_053196067.1

5. GlcNAc-anhMurNAc transport in via proton symport (periplasm)
   N-Acetyl-D-glucosamine(anhydrous)N-Acetylmuramic acid [periplasm] + H+ [periplasm] -> N-Acetyl-D-glucosamine(anhydrous)N-Acetylmuramic acid [cytosol] + H+ [cytosol]
   Genes: WP_053200853.1

6. N-Acetyl-D-glucosamine(anhydrous)N-Acetylmuramyl beta -1,4-N-acetylglucosaminidase
   N-Acetyl-D-glucosamine(anhydrous)N-Acetylmuramic acid + H2O -> N-Acetyl-D-glucosamine + 1,6-anhydrous-N-Acetylmuramate  (cytosol)
   Genes: WP_053196890.1

7. N-acetylglucosamine kinase, EC 2.7.1.59
   N-Acetyl-D-glucosamine + ATP -> N-Acetyl-D-glucosamine 6-phosphate + ADP + H+  (cytosol)

8. 1,6-anhydrous-N-Acetylmuramate kinase
   1,6-anhydrous-N-Acetylmuramate + ATP + H2O -> N-acetylmuramate 6-phosphate + ADP + H+  (cytosol)
   Genes: WP_053194884.1

9. GlcNAc-anhMurNAc tetrapeptide transport in via proton symport (periplasm)
   N-Acetyl-D-glucosamine(anhydrous)N-Acetylmuramyl-tetrapeptide [periplasm] + H+ [periplasm] -> N-Acetyl-D-glucosamine(anhydrous)N-Acetylmuramyl-tetrapeptide [cytosol] + H+ [cytosol]
   Genes: WP_053200853.1

10. N-Acetyl-D-glucosamine(anhydrous)N-Acetylmuramyl-tetrapeptide amidase
   N-Acetyl-D-glucosamine(anhydrous)N-Acetylmuramyl-tetrapeptide + H2O -> L-alanine-D-glutamate-meso-2,6-diaminoheptanedioate-D-alanine + N-Acetyl-D-glucosamine(anhydrous)N-Acetylmuramic acid  (cytosol)
   Genes: WP_053194846.1

11. Tetrapeptide L,D-carboxypeptidase
   L-alanine-D-glutamate-meso-2,6-diaminoheptanedioate-D-alanine + H2O -> L-alanine-D-glutamate-meso-2,6-diaminoheptanedioate + D-Alanine  (cytosol)
   Genes: WP_053197699.1

12. UDP-N-acetylmuramate:L-alanyl-gamma-D-glutamyl-meso-diaminopimelate ligase
   L-alanine-D-glutamate-meso-2,6-diaminoheptanedioate + ATP + UDP-N-acetylmuramate -> ADP + H+ + Phosphate + UDP-N-acetylmuramoyl-L-alanyl-D-gamma-glutamyl-meso-2,6-diaminopimelate  (cytosol)
   Genes: WP_053194868.1

13. UDP-N-acetylmuramate:L-alanyl-gamma-D-glutamyl-meso-diaminopimelate-D-alanine ligase
   L-alanine-D-glutamate-meso-2,6-diaminoheptanedioate-D-alanine + ATP + UDP-N-acetylmuramate -> ADP + H+ + Phosphate + UDP-N-acetylmuramoyl-L-alanyl-D-gamma-glutamyl-meso-2,6-diaminopimelate-D-alanine  (cytosol)
   Genes: WP_053194868.1

14. UDP-N-acetylmuramoyl-L-alanyl-D-gamma-glutamyl-meso-2,6-diaminopimelate-D-alanine L,D-carboxypeptidase
   H2O + UDP-N-acetylmuramoyl-L-alanyl-D-gamma-glutamyl-meso-2,6-diaminopimelate-D-alanine -> D-Alanine + UDP-N-acetylmuramoyl-L-alanyl-D-gamma-glutamyl-meso-2,6-diaminopimelate  (cytosol)
   Genes: WP_053197699.1

15. N-Acetyl-D-glucosamine(anhydrous)N-Acetylmuramyl-tetrapeptide L,D-carboxypeptidase
   N-Acetyl-D-glucosamine(anhydrous)N-Acetylmuramyl-tetrapeptide + H2O -> D-Alanine + N-Acetyl-D-glucosamine(anhydrous)N-Acetylmuramyl-tripeptide  (cytosol)
   Genes: WP_053197699.1

16. N-Acetyl-D-glucosamine(anhydrous)N-Acetylmuramyl-tripeptide amidase
   N-Acetyl-D-glucosamine(anhydrous)N-Acetylmuramyl-tripeptide + H2O -> L-alanine-D-glutamate-meso-2,6-diaminoheptanedioate + N-Acetyl-D-glucosamine(anhydrous)N-Acetylmuramic acid  (cytosol)
   Genes: WP_053194846.1

17. N-Acetyl-D-glucosamine(anhydrous)N-Acetylmuramyl-tripeptide beta -1,4-N-acetylglucosaminidase
   N-Acetyl-D-glucosamine(anhydrous)N-Acetylmuramyl-tripeptide + H2O -> N-Acetyl-D-glucosamine + 1,6-anhydrous-N-Acetylmuramyl-tripeptide  (cytosol)
   Genes: WP_053196890.1

18. Anhydrous-N-Acetylmuramyl-tripeptide amidase
   1,6-anhydrous-N-Acetylmuramyl-tripeptide + H2O -> L-alanine-D-glutamate-meso-2,6-diaminoheptanedioate + 1,6-anhydrous-N-Acetylmuramate  (cytosol)
   Genes: WP_053194846.1

19. N-Acetyl-D-glucosamine(anhydrous)N-Acetylmuramyl-tetrapeptide beta -1,4-N-acetylglucosaminidase
   N-Acetyl-D-glucosamine(anhydrous)N-Acetylmuramyl-tetrapeptide + H2O -> N-Acetyl-D-glucosamine + 1,6-anhydrous-N-Acetylmuramyl-tetrapeptide  (cytosol)
   Genes: WP_053196890.1

20. Anhydrous-N-Acetylmuramyl-tetrapeptide amidase
   1,6-anhydrous-N-Acetylmuramyl-tetrapeptide + H2O -> L-alanine-D-glutamate-meso-2,6-diaminoheptanedioate-D-alanine + 1,6-anhydrous-N-Acetylmuramate  (cytosol)
   Genes: WP_053194846.1

21. Anhydrous-N-Acetylmuramyl-tetrapeptide L,D-carboxypeptidase
   1,6-anhydrous-N-Acetylmuramyl-tetrapeptide + H2O -> D-Alanine + 1,6-anhydrous-N-Acetylmuramyl-tripeptide  (cytosol)
   Genes: WP_053197699.1

22. Murein D,D-endopeptidase (murein4px4p) (periplasm)
   H2O + Two disacharide linked murein units, tetrapeptide corsslinked tetrapeptide (A2pm->D-ala) (middle of chain) -> Two linked disacharide tetrapeptide murein units (uncrosslinked, middle of chain)  (periplasm)
   Genes: WP_053198527.1 or WP_053201769.1

23. Murein lytic transglycosylase (murein4p4p) (periplasm)
   Two linked disacharide tetrapeptide murein units (uncrosslinked, middle of chain) -> 2 N-Acetyl-D-glucosamine(anhydrous)N-Acetylmuramyl-tetrapeptide  (periplasm)
   Genes: WP_053195105.1 or WP_053195179.1 or WP_053195267.1 or WP_053195748.1 or WP_053199576.1 or WP_053199815.1

24. Murein L,D-endopeptidase (murein3px3p) (periplasm)
   H2O + Two disacharide linked murein units, tripeptide crosslinked tripeptide (A2pm->A2pm) (middle of chain) -> Two linked disacharide tripeptide murein units (uncrosslinked, middle of chain)  (periplasm)
   Genes: WP_053194795.1 or WP_053195345.1 or WP_053195947.1 or WP_053199375.1 or WP_053201223.1 or WP_053201836.1

25. Murein lytic transglycosylase (murein3p3p) (periplasm)
   Two linked disacharide tripeptide murein units (uncrosslinked, middle of chain) -> 2 N-Acetyl-D-glucosamine(anhydrous)N-Acetylmuramyl-tripeptide  (periplasm)
   Genes: WP_053195105.1 or WP_053195179.1 or WP_053195267.1 or WP_053195748.1 or WP_053199576.1 or WP_053199815.1

26. N-Acetyl-D-glucosamine(anhydrous)N-Acetylmuramyl-tripeptide amidase (periplasm)
   N-Acetyl-D-glucosamine(anhydrous)N-Acetylmuramyl-tripeptide + H2O -> L-alanine-D-glutamate-meso-2,6-diaminoheptanedioate + N-Acetyl-D-glucosamine(anhydrous)N-Acetylmuramic acid  (periplasm)
   Genes: WP_053196067.1

27. GlcNAc-anhMurNAc tripeptide transport in via proton symport (periplasm)
   N-Acetyl-D-glucosamine(anhydrous)N-Acetylmuramyl-tripeptide [periplasm] + H+ [periplasm] -> N-Acetyl-D-glucosamine(anhydrous)N-Acetylmuramyl-tripeptide [cytosol] + H+ [cytosol]
   Genes: WP_053200853.1

28. Murein L,D-endopeptidase (murein5px3p) (periplasm)
   H2O + Two disacharide linked murein units, pentapeptide corsslinked tripeptide (A2pm->A2pm) (middle of chain) -> Two linked disacharide pentapeptide and tripeptide murein units (uncrosslinked, middle of chain)  (periplasm)
   Genes: WP_053194795.1 or WP_053195345.1 or WP_053195947.1 or WP_053199375.1 or WP_053201223.1 or WP_053201836.1

29. Murein lytic transglycosylase (murein4p3p) (periplasm)
   Two linked disacharide tetrapeptide and tripeptide murein units (uncrosslinked, middle of chain) -> N-Acetyl-D-glucosamine(anhydrous)N-Acetylmuramyl-tripeptide + N-Acetyl-D-glucosamine(anhydrous)N-Acetylmuramyl-tetrapeptide  (periplasm)
   Genes: WP_053195105.1 or WP_053195179.1 or WP_053195267.1 or WP_053195748.1 or WP_053199576.1 or WP_053199815.1

Genes: WP_053197699.1, WP_053194846.1, WP_053196067.1, WP_053196890.1, WP_053200853.1, WP_053194884.1, WP_053198527.1, WP_053201769.1, WP_053194795.1, WP_053195345.1, WP_053195947.1, WP_053199375.1, WP_053201223.1, WP_053201836.1, WP_053195105.1, WP_053195179.1, WP_053195267.1, WP_053195748.1, WP_053199576.1, WP_053199815.1, WP_053194868.1

Subsystem: Murein Recycling